Gut microbiome atlas model msp_0737: Vitamin B6 metabolism
Organism: unclassified Clostridiales Family XIII. Incertae Sedis (metagenomic species pangenome msp_0737)
3 reactions.
The model file names no subsystems; reactions are grouped by the subsystem or pathway that their identifiers have in BiGG, VMH, KEGG or MetaCyc, so a group may be only a fragment of its pathway.

reaction | equation | compartment | EC | gene rule | PMID
rxn00124: ATP:pyridoxal 5'-phosphotransferase | ATP + Pyridoxal -> ADP + Pyridoxal phosphate | cytosol | 2.7.1.35 | - | -
rxn03445: O-Phospho-4-hydroxy-L-threonine:2-oxoglutarate aminotransferase | 2-Oxoglutarate + 4-(Phosphonooxy)-threonine <-> L-Glutamate + 2-Oxo-3-hydroxy-4-phosphobutanoate | cytosol | 2.6.1.52 | - | -
rxn03446: O-Phospho-4-hydroxy-L-threonine phospho-lyase (adding water) | H2O + 4-(Phosphonooxy)-threonine -> Phosphate + H+ + 4-Hydroxy-L-threonine | cytosol | 4.2.3.1 | - | -